Organism: Parapontixanthobacter aurantiacus. Proteins placed by automatic annotation (unreviewed entries).

Sub-pathway: sulfite from sulfate
Step 1 of 3: sulfate adenylyltransferase (EC 2.7.7.4); adenylyl-sulfate kinase (EC 2.7.1.25). Genes: cysN (GRI38_11850, A0A844ZG21)
  sulfate + ATP + H(+) = adenosine 5'-phosphosulfate + diphosphate [RHEA:18133]
  adenosine 5'-phosphosulfate + ATP = 3'-phosphoadenylyl sulfate + ADP + H(+) [RHEA:24152]

Pathway: hydrogen sulfide biosynthesis (sulfur metabolism) in Parapontixanthobacter aurantiacus.
